XMP biosynthesis via de novo pathway in Bacillus cytotoxicus NVH 391-98

Class: Purine metabolism. Proteins placed by automatic annotation (unreviewed entries).

Sub-pathway: XMP from IMP
Step 1 of 1: IMP dehydrogenase (EC 1.1.1.205). Genes: guaB (Bcer98_0008, A7GJS6)
  IMP + NAD(+) + H2O = XMP + NADH + H(+) [RHEA:11708]
